Organism: Citrus sinensis

Inferred computationally, by protein orthology, from the curated rice pathway; names of forms and residue numbers follow that pathway's proteins.

Steps in order:

Step 1: Glycerol kinase
ATP + Glycerol => ADP + G3P
Compartment: cytosol
Enzyme or catalyst: glycerol kinase, glycerol kinase activity (EC 2.7.1.30)
Where:
  G3P = sn-glycerol 3-phosphate(2-)
  glycerol kinase = any of Homologues of FGGY family of carbohydrate kinases (LOC_OS04G55410), Homologues of FGGY family of carbohydrate kinases (LOC_OS02G08130)
  Homologues of FGGY family of carbohydrate kinases (LOC_OS04G55410) = any of orange1.1g009868m, orange1.1g036892m, orange1.1g046958m
  Homologues of FGGY family of carbohydrate kinases (LOC_OS02G08130) = any of orange1.1g009384m, orange1.1g007076m, orange1.1g006707m, orange1.1g007010m, orange1.1g012530m
Followed by: step 2

Step 2: Glycerol-3-phosphate dehydrogenase
G3P + ubiquinone => DHAP + ubiquinol
Compartment: cytosol
Enzyme or catalyst: Homologues of glycerol-3-phosphate dehydrogenase (LOC_Os04g14790), glycerol-3-phosphate dehydrogenase (quinone) activity (EC 1.1.5.3)
Where:
  ubiquinone = ubiquinones
  DHAP = glycerone phosphate(2-)
  Homologues of glycerol-3-phosphate dehydrogenase (LOC_Os04g14790) = any of orange1.1g008503m, orange1.1g006891m, orange1.1g012358m, orange1.1g013476m

Participating genes (12): orange1.1g006707m, orange1.1g006891m, orange1.1g007010m, orange1.1g007076m, orange1.1g008503m, orange1.1g009384m, orange1.1g009868m, orange1.1g012358m, orange1.1g012530m, orange1.1g013476m, orange1.1g036892m, orange1.1g046958m

These steps make up the pathway: Glycerol degradation I
Plant Reactome R-CSI-1119321; GO: glycerol catabolic process (GO:0019563)

Part of: Carbohydrate metabolism